Organism: Dolichospermum compactum NIES-806. Proteins placed by automatic annotation (unreviewed entries).

Member: ferredoxin:protochlorophyllide reductase (ATP-dependent) (EC 1.3.7.7). Genes: chlB (NIES806_11110, A0A1Z4V047), chlL (NIES806_45940, A0A1Z4VA27), chlN (NIES806_45920, A0A1Z4VAV1)
  chlorophyllide a + oxidized 2[4Fe-4S]-[ferredoxin] + 2 ADP + 2 phosphate = protochlorophyllide a + reduced 2[4Fe-4S]-[ferredoxin] + 2 ATP + 2 H2O [RHEA:28202]
Member: magnesium-protoporphyrin IX monomethyl ester (oxidative) cyclase (EC 1.14.13.81). Genes: acsF (NIES806_40090, A0A1Z4V8L5), acsF (NIES806_44210, A0A1Z4V9J3)
  Mg-protoporphyrin IX 13-monomethyl ester + 3 NADPH + 3 O2 + 2 H(+) = 3,8-divinyl protochlorophyllide a + 3 NADP(+) + 5 H2O [RHEA:33235]

Pathway: chlorophyll biosynthesis (light-independent) (porphyrin-containing compound metabolism) in Dolichospermum compactum NIES-806.
